G1 phase

Organism: Quercus lobata
Source: Plant Reactome R-QLO-9640760

Inferred computationally, by protein orthology, from the curated rice pathway; names of forms and residue numbers follow that pathway's proteins.

Part of: Mitosis

Steps (the source gives no order; links and order are inferred where one step's product is used by another):

Step 1: Formation of partially active CDKA:CycD complex
Equation: Homologues of CDKA-1 + CycD -> CDKA:CycD
Compartment: nucleoplasm
Where:
  Homologues of CDKA-1 = any of LOC115968315, LOC115964733
  CycD = any of CYCD1;1, Homologues of CycD3-2, Homologues of CycD4-1
  Homologues of CycD3-2 = any of LOC115980499, CYCD3;1, LOC115974132
  Homologues of CycD4-1 = any of LOC115962320, LOC115993753
  CDKA:CycD = complex of Homologues of CDKA-1, CycD
Followed by: step 2, step 3

Step 2: Formation of active Phospho-CDKA:CycD complex
Equation: CDKA:CycD + ATP -> Phospho-CDKA:CycD + ADP
Compartment: nucleoplasm
Enzyme or catalyst: CAK:CycH-1, cyclin-dependent protein serine/threonine kinase activity (EC 2.7.11.22)
Where:
  Phospho-CDKA:CycD = complex of CycD, Homologues of Phospho-CDKA-1
  Homologues of Phospho-CDKA-1 = any of phospho-QL11p009290 (LOC115968315), phospho-QL10p032881 (LOC115964733)
  phospho-QL11p009290 (LOC115968315): with phosphorylated residue
  phospho-QL10p032881 (LOC115964733): with phosphorylated residue
  CAK:CycH-1 = complex of Ghost homologue of CAK, Homologues of CycH-1
  Homologues of CycH-1 = any of QL03p007589, QL03p007603

Step 3: Inactivation of CDKA:CycD complex by binding of CDK inhibitors
Equation: QL09p054556 + CDKA:CycD -> CDKA:CycD:KRP
Compartment: nucleoplasm
Where:
  CDKA:CycD:KRP = complex of QL09p054556, CDKA:CycD

Participating genes (11): CYCD1;1, CYCD3;1, LOC115962320, LOC115964733, LOC115968315, LOC115974132, LOC115980499, LOC115993753, QL03p007589, QL03p007603, QL09p054556